A KEGG organism pathway
Organism: Niallia circulans (Prokaryotes > Bacteria > Bacilli > Niallia)
Genes are placed on KEGG's reference pathway by orthology. The organism may not use every step.

[Reaction sequence 1]
1) 5-Phospho-alpha-D-ribose 1-diphosphate + L-Glutamine => 5-Phosphoribosylamine. 5-Phosphoribosylamine + Diphosphate + L-Glutamate <=> L-Glutamine + 5-Phospho-alpha-D-ribose 1-diphosphate + H2O (R01072, EC 2.4.2.14). Catalysed by amidophosphoribosyltransferase: C2I06_21735.
2) 5-Phosphoribosylamine => 5'-Phosphoribosylglycinamide. ATP + 5-Phosphoribosylamine + Glycine <=> ADP + Orthophosphate + 5'-Phosphoribosylglycinamide (R04144, EC 6.3.4.13). Catalysed by phosphoribosylamine---glycine ligase: C2I06_21755.
3) 5'-Phosphoribosylglycinamide => 5'-Phosphoribosyl-N-formylglycinamide. 10-Formyltetrahydrofolate + 5'-Phosphoribosylglycinamide <=> Tetrahydrofolate + 5'-Phosphoribosyl-N-formylglycinamide (R04325, EC 2.1.2.2). Catalysed by phosphoribosylglycinamide formyltransferase 1: C2I06_21745. Alternatively: Formate + ATP + 5'-Phosphoribosylglycinamide <=> ADP + Orthophosphate + 5'-Phosphoribosyl-N-formylglycinamide (R06974, EC 6.3.1.21). Catalysed by phosphoribosylglycinamide formyltransferase 2: purT (C2I06_06020).
4) 5'-Phosphoribosyl-N-formylglycinamide => 2-(Formamido)-N1-(5'-phosphoribosyl)acetamidine. ATP + 5'-Phosphoribosyl-N-formylglycinamide + L-Glutamine + H2O <=> ADP + Orthophosphate + 2-(Formamido)-N1-(5'-phosphoribosyl)acetamidine + L-Glutamate (R04463, EC 6.3.5.3). Catalysed by phosphoribosylformylglycinamidine synthase subunit PurS: C2I06_21720; phosphoribosylformylglycinamidine synthase subunit PurQ / glutaminase: C2I06_21725; phosphoribosylformylglycinamidine synthase subunit PurL: C2I06_21730.
5) 2-(Formamido)-N1-(5'-phosphoribosyl)acetamidine => Aminoimidazole ribotide. ATP + 2-(Formamido)-N1-(5'-phosphoribosyl)acetamidine <=> ADP + Orthophosphate + Aminoimidazole ribotide (R04208, EC 6.3.3.1). Catalysed by phosphoribosylformylglycinamidine cyclo-ligase: C2I06_21740.
6) Aminoimidazole ribotide => 5-Carboxyamino-1-(5-phospho-D-ribosyl)imidazole. ATP + Aminoimidazole ribotide + HCO3- <=> ADP + Orthophosphate + 5-Carboxyamino-1-(5-phospho-D-ribosyl)imidazole (R07404, EC 6.3.4.18). Catalysed by 5-(carboxyamino)imidazole ribonucleotide synthase: C2I06_21705.
7) 5-Carboxyamino-1-(5-phospho-D-ribosyl)imidazole <=> 1-(5-Phospho-D-ribosyl)-5-amino-4-imidazolecarboxylate (R07405, EC 5.4.99.18). Catalysed by 5-(carboxyamino)imidazole ribonucleotide mutase: purE (C2I06_21700).
8) 1-(5-Phospho-D-ribosyl)-5-amino-4-imidazolecarboxylate <=> 1-(5'-Phosphoribosyl)-5-amino-4-(N-succinocarboxamide)-imidazole. ATP + 1-(5-Phospho-D-ribosyl)-5-amino-4-imidazolecarboxylate + L-Aspartate <=> ADP + Orthophosphate + 1-(5'-Phosphoribosyl)-5-amino-4-(N-succinocarboxamide)-imidazole (R04591, EC 6.3.2.6). Catalysed by phosphoribosylaminoimidazole-succinocarboxamide synthase: C2I06_21715.
9) 1-(5'-Phosphoribosyl)-5-amino-4-(N-succinocarboxamide)-imidazole <=> 1-(5'-Phosphoribosyl)-5-amino-4-imidazolecarboxamide. 1-(5'-Phosphoribosyl)-5-amino-4-(N-succinocarboxamide)-imidazole <=> Fumarate + 1-(5'-Phosphoribosyl)-5-amino-4-imidazolecarboxamide (R04559, EC 4.3.2.2). Catalysed by adenylosuccinate lyase: C2I06_21710.
10) 1-(5'-Phosphoribosyl)-5-amino-4-imidazolecarboxamide => 1-(5'-Phosphoribosyl)-5-formamido-4-imidazolecarboxamide. 10-Formyltetrahydrofolate + 1-(5'-Phosphoribosyl)-5-amino-4-imidazolecarboxamide <=> Tetrahydrofolate + 1-(5'-Phosphoribosyl)-5-formamido-4-imidazolecarboxamide (R04560, EC 2.1.2.3). Catalysed by phosphoribosylaminoimidazolecarboxamide formyltransferase / IMP cyclohydrolase: purH (C2I06_21750).
11) 1-(5'-Phosphoribosyl)-5-formamido-4-imidazolecarboxamide <=> IMP. IMP + H2O <=> 1-(5'-Phosphoribosyl)-5-formamido-4-imidazolecarboxamide (R01127, EC 3.5.4.10). Catalysed by phosphoribosylaminoimidazolecarboxamide formyltransferase / IMP cyclohydrolase: purH.

[Reaction sequence 2]
1) IMP => Xanthosine 5'-phosphate. IMP + NAD+ + H2O <=> Xanthosine 5'-phosphate + NADH + H+ (R01130, EC 1.1.1.205). Catalysed by IMP dehydrogenase: C2I06_18765.
2) Xanthosine 5'-phosphate => GMP. ATP + Xanthosine 5'-phosphate + Ammonia <=> AMP + Diphosphate + GMP (R01230, EC 6.3.5.2). Catalysed by GMP synthase (glutamine-hydrolysing): C2I06_21590. Alternatively: ATP + Xanthosine 5'-phosphate + L-Glutamine + H2O <=> AMP + Diphosphate + GMP + L-Glutamate (R01231, EC 6.3.5.2). Catalysed by GMP synthase (glutamine-hydrolysing): C2I06_21590.
3) GMP <=> GDP. ATP + GMP <=> ADP + GDP (R00332, EC 2.7.4.8). Catalysed by guanylate kinase: C2I06_03140.
4) GDP <=> GTP. ATP + GDP <=> ADP + GTP (R00330, EC 2.7.4.6). Catalysed by nucleoside-diphosphate kinase: C2I06_08255.

[Reaction sequence 3]
1) IMP => N6-(1,2-Dicarboxyethyl)-AMP. GTP + IMP + L-Aspartate <=> GDP + Orthophosphate + N6-(1,2-Dicarboxyethyl)-AMP (R01135, EC 6.3.4.4). Catalysed by adenylosuccinate synthase: C2I06_18565.
2) N6-(1,2-Dicarboxyethyl)-AMP => AMP. N6-(1,2-Dicarboxyethyl)-AMP <=> Fumarate + AMP (R01083, EC 4.3.2.2). Catalysed by adenylosuccinate lyase: C2I06_21710.
3) AMP <=> ADP. ATP + AMP <=> 2 ADP (R00127, EC 2.7.4.3). Catalysed by adenylate kinase: C2I06_19535.
4) ADP <=> ATP. ATP + NDP <=> ADP + Nucleoside triphosphate (R00331, EC 2.7.4.6). Catalysed by nucleoside-diphosphate kinase: C2I06_08255.

[Reaction sequence 4]
1) ADP => dADP. dADP + Thioredoxin disulfide + H2O <=> Thioredoxin + ADP (R02017, EC 1.17.4.1). Catalysed by ribonucleoside-diphosphate reductase alpha chain: C2I06_09295, C2I06_22945; ribonucleoside-diphosphate reductase beta chain: nrdF (C2I06_22950).
2) dADP <=> dATP. ATP + dADP <=> ADP + dATP (R01137, EC 2.7.4.6). Catalysed by nucleoside-diphosphate kinase: C2I06_08255.
3) New starting compound: GDP => dGDP. dGDP + Thioredoxin disulfide + H2O <=> GDP + Thioredoxin (R02019, EC 1.17.4.1). Catalysed by ribonucleoside-diphosphate reductase alpha chain: C2I06_09295, C2I06_22945; ribonucleoside-diphosphate reductase beta chain: nrdF.
4) dGDP <=> dGTP. ATP + dGDP <=> ADP + dGTP (R01857, EC 2.7.4.6). Catalysed by nucleoside-diphosphate kinase: C2I06_08255.
5) New starting compound: CDP => dCDP. dCDP + Thioredoxin disulfide + H2O <=> Thioredoxin + CDP (R02024, EC 1.17.4.1). Catalysed by ribonucleoside-diphosphate reductase alpha chain: C2I06_09295, C2I06_22945; ribonucleoside-diphosphate reductase beta chain: nrdF.
6) dCDP => dCTP. ATP + dCDP <=> ADP + dCTP (R02326, EC 2.7.4.6). Catalysed by nucleoside-diphosphate kinase: C2I06_08255.
7) New starting compound: UDP => dUDP. dUDP + Thioredoxin disulfide + H2O <=> Thioredoxin + UDP (R02018, EC 1.17.4.1). Catalysed by ribonucleoside-diphosphate reductase alpha chain: C2I06_09295, C2I06_22945; ribonucleoside-diphosphate reductase beta chain: nrdF.
8) dUDP => dUTP. ATP + dUDP <=> ADP + dUTP (R02331, EC 2.7.4.6). Catalysed by nucleoside-diphosphate kinase: C2I06_08255.

[Reaction sequence 5 (genes listed for only part of it)]
1) AMP => IMP. Reaction R00181. No gene is listed for this step.
2) IMP => Inosine. IMP + H2O <=> Inosine + Orthophosphate (R01126, EC 3.1.3.5). Catalysed by 5'-nucleotidase: C2I06_12685; 5'/3'-nucleotidase: C2I06_21395.
3) From the substrate of step 1: AMP => Adenosine. AMP + H2O <=> Adenosine + Orthophosphate (R00183, EC 3.1.3.5). Catalysed by 5'-nucleotidase: C2I06_12685; 5'/3'-nucleotidase: C2I06_21395.
4) Adenosine => Inosine. Adenosine + H2O <=> Inosine + Ammonia (R01560, EC 3.5.4.4). Catalysed by purine-nucleoside/S-methyl-5'-thioadenosine phosphorylase / adenosine deaminase: C2I06_03020.
5) Inosine <=> Hypoxanthine. Inosine + Orthophosphate <=> Hypoxanthine + alpha-D-Ribose 1-phosphate (R01863, EC 2.4.2.1). Catalysed by purine-nucleoside phosphorylase: C2I06_08560; purine-nucleoside phosphorylase: deoD (C2I06_07635); purine-nucleoside/S-methyl-5'-thioadenosine phosphorylase / adenosine deaminase: C2I06_03020.
6) Hypoxanthine => Xanthine. Hypoxanthine + NAD+ + H2O <=> Xanthine + NADH + H+ (R01768, EC 1.17.1.4). Catalysed by xanthine dehydrogenase molybdenum-binding subunit: pucD (C2I06_05995).
7) Xanthine => Urate. Xanthine + NAD+ + H2O <=> Urate + NADH + H+ (R02103, EC 1.17.1.4). Catalysed by xanthine dehydrogenase molybdenum-binding subunit: pucD.

[Reaction sequence 6 (genes listed for only part of it)]
1) Xanthine => Urate. Reaction R02103 (pucD), as in step 7 of reaction sequence 5.
2) Urate => 5-Hydroxyisourate. Urate + NADH + H+ + Oxygen <=> 5-Hydroxyisourate + NAD+ + H2O (R09514, EC 1.14.13.113). Catalysed by FAD-dependent urate hydroxylase: C2I06_17680.
3) 5-Hydroxyisourate => 5-Hydroxy-2-oxo-4-ureido-2,5-dihydro-1H-imidazole-5-carboxylate. 5-Hydroxyisourate + H2O <=> 5-Hydroxy-2-oxo-4-ureido-2,5-dihydro-1H-imidazole-5-carboxylate (R06601, EC 3.5.2.17). Catalysed by 5-hydroxyisourate hydrolase: uraH (C2I06_06010).
4) 5-Hydroxy-2-oxo-4-ureido-2,5-dihydro-1H-imidazole-5-carboxylate => (S)-Allantoin. 5-Hydroxy-2-oxo-4-ureido-2,5-dihydro-1H-imidazole-5-carboxylate <=> (S)-Allantoin + CO2 (R06604, EC 4.1.1.97). Catalysed by 2-oxo-4-hydroxy-4-carboxy-5-ureidoimidazoline decarboxylase: uraD (C2I06_06005).
5) (S)-Allantoin <=> Allantoate. (S)-Allantoin + H2O <=> Allantoate (R02425, EC 3.5.2.5). Catalysed by allantoinase: C2I06_06015.
6) Allantoate <=> Urea. Reaction R02422. No gene is listed for this step.

[Reaction sequence 7]
1) GMP => Guanosine. GMP + H2O <=> Guanosine + Orthophosphate (R01227, EC 3.1.3.5). Catalysed by 5'-nucleotidase: C2I06_12685; 5'/3'-nucleotidase: C2I06_21395.
2) Guanosine <=> Guanine. Guanosine + Orthophosphate <=> Guanine + alpha-D-Ribose 1-phosphate (R02147, EC 2.4.2.1). Catalysed by purine-nucleoside phosphorylase: C2I06_08560; purine-nucleoside phosphorylase: deoD; purine-nucleoside/S-methyl-5'-thioadenosine phosphorylase / adenosine deaminase: C2I06_03020.
3) Guanine => Xanthine. Guanine + H2O <=> Xanthine + Ammonia (R01676, EC 3.5.4.3). Catalysed by guanine deaminase: guaD (C2I06_15890).
4) Xanthine => Urate. Reaction R02103 (pucD), as in step 7 of reaction sequence 5.

[Further reactions]
  D-Ribose 5-phosphate => 5-Phospho-alpha-D-ribose 1-diphosphate. ATP + D-Ribose 5-phosphate <=> AMP + 5-Phospho-alpha-D-ribose 1-diphosphate (R01049, EC 2.7.6.1). Catalysed by ribose-phosphate pyrophosphokinase: C2I06_02015, C2I06_19030.
  1-(5'-Phosphoribosyl)-5-amino-4-imidazolecarboxamide <=> 5-Amino-4-imidazolecarboxyamide. 1-(5'-Phosphoribosyl)-5-amino-4-imidazolecarboxamide + Diphosphate <=> 5-Amino-4-imidazolecarboxyamide + 5-Phospho-alpha-D-ribose 1-diphosphate (R04378, EC 2.4.2.7). Catalysed by adenine phosphoribosyltransferase: C2I06_15930, C2I06_10690.
  Adenine => Hypoxanthine. Adenine + H2O <=> Hypoxanthine + Ammonia (R01244, EC 3.5.4.2). Catalysed by adenine deaminase: ade (C2I06_12260), C2I06_21770, C2I06_14795.
  Hypoxanthine => IMP. IMP + Diphosphate <=> Hypoxanthine + 5-Phospho-alpha-D-ribose 1-diphosphate (R01132, EC 2.4.2.8). Catalysed by hypoxanthine phosphoribosyltransferase: hpt (C2I06_19130).
  Adenine <=> Deoxyadenosine. Deoxyadenosine + Orthophosphate <=> Adenine + 2-Deoxy-D-ribose 1-phosphate (R02557, EC 2.4.2.1). Catalysed by purine-nucleoside phosphorylase: C2I06_08560; purine-nucleoside phosphorylase: deoD.
  Deoxyadenosine => dAMP. ATP + Deoxyadenosine <=> ADP + dAMP (R02089, EC 2.7.1.76). Catalysed by deoxyadenosine/deoxycytidine kinase: C2I06_18795.
  dAMP <=> dADP. ATP + dAMP <=> ADP + dADP (R01547, EC 2.7.4.3). Catalysed by adenylate kinase: C2I06_19535.
  dAMP <=> Deoxyadenosine. dAMP + H2O <=> Deoxyadenosine + Orthophosphate (R02088, EC 3.1.3.5). Catalysed by 5'-nucleotidase: C2I06_12685; 5'/3'-nucleotidase: C2I06_21395.
  Deoxyinosine <=> Hypoxanthine. Deoxyinosine + Orthophosphate <=> Hypoxanthine + 2-Deoxy-D-ribose 1-phosphate (R02748, EC 2.4.2.1). Catalysed by purine-nucleoside phosphorylase: C2I06_08560; purine-nucleoside phosphorylase: deoD.
  AMP <=> Adenine. AMP + Diphosphate <=> Adenine + 5-Phospho-alpha-D-ribose 1-diphosphate (R00190, EC 2.4.2.7). Catalysed by adenine phosphoribosyltransferase: C2I06_15930, C2I06_10690.
  Adenosine <=> Adenine. Adenosine + Orthophosphate <=> Adenine + alpha-D-Ribose 1-phosphate (R01561, EC 2.4.2.1). Catalysed by purine-nucleoside phosphorylase: C2I06_08560; purine-nucleoside phosphorylase: deoD; purine-nucleoside/S-methyl-5'-thioadenosine phosphorylase / adenosine deaminase: C2I06_03020.
  Xanthine => Xanthosine 5'-phosphate. Xanthosine 5'-phosphate + Diphosphate <=> Xanthine + 5-Phospho-alpha-D-ribose 1-diphosphate (R02142, EC 2.4.2.22, 2.4.2.8). Catalysed by hypoxanthine phosphoribosyltransferase: hpt; xanthine phosphoribosyltransferase: C2I06_14320.
  Xanthosine 5'-phosphate => Xanthosine. Xanthosine 5'-phosphate + H2O <=> Xanthosine + Orthophosphate (R02719, EC 3.1.3.5). Catalysed by 5'-nucleotidase: C2I06_12685; 5'/3'-nucleotidase: C2I06_21395.
  Xanthosine <=> Xanthine. Xanthosine + Orthophosphate <=> Xanthine + alpha-D-Ribose 1-phosphate (R02297, EC 2.4.2.1). Catalysed by purine-nucleoside phosphorylase: C2I06_08560; purine-nucleoside phosphorylase: deoD.
  Allantoate => (S)-Ureidoglycine. Allantoate + H2O <=> (S)-Ureidoglycine + Ammonia + CO2 (R02423, EC 3.5.3.9). Catalysed by allantoate deiminase: C2I06_13570, C2I06_15835.
  Oxamate => Oxalate + Ammonia. Oxamate + H2O <=> Oxalate + Ammonia (R11617, EC 3.5.1.126). Catalysed by oxamate amidohydrolase: ggt (C2I06_01440).
  (S)-Ureidoglycine => Glycine + Oxalureate. (S)-Ureidoglycine + Glyoxylate <=> Glycine + Oxalureate (R10908, EC 2.6.1.112). Catalysed by (S)-ureidoglycine---glyoxylate transaminase: C2I06_13565.
  ATP => dATP. ATP + Formate <=> dATP + CO2 + H2O (R11634, EC 1.1.98.6). Catalysed by ribonucleoside-triphosphate reductase (formate): nrdD (C2I06_00820).
  GMP => IMP. IMP + Ammonia + NADP+ <=> GMP + NADPH + H+ (R01134, EC 1.7.1.7). Catalysed by GMP reductase: guaC (C2I06_17705).
  Guanine => GMP. GMP + Diphosphate <=> Guanine + 5-Phospho-alpha-D-ribose 1-diphosphate (R01229, EC 2.4.2.22, 2.4.2.8). Catalysed by hypoxanthine phosphoribosyltransferase: hpt; xanthine phosphoribosyltransferase: C2I06_14320.
  dGTP => dGMP. dGTP + H2O <=> dGMP + Diphosphate (R01855, EC 3.6.1.-). Catalysed by XTP/dITP diphosphohydrolase: C2I06_11135, C2I06_07195.
  dGMP <=> Deoxyguanosine. dGMP + H2O <=> Deoxyguanosine + Orthophosphate (R01968, EC 3.1.3.5). Catalysed by 5'-nucleotidase: C2I06_12685; 5'/3'-nucleotidase: C2I06_21395.
  Deoxyguanosine <=> dGMP. ATP + Deoxyguanosine <=> ADP + dGMP (R01967, EC 2.7.1.113). Catalysed by deoxyguanosine kinase: C2I06_18800.
  dGMP <=> dGDP. ATP + dGMP <=> ADP + dGDP (R02090, EC 2.7.4.8). Catalysed by guanylate kinase: C2I06_03140.
  N6-Succino-2-amino-2'-deoxyadenylate => dZMP. N6-Succino-2-amino-2'-deoxyadenylate <=> dZMP + Fumarate (R12851, EC 4.3.2.2). Catalysed by adenylosuccinate lyase: C2I06_21710.
  dZMP => dZDP. dZMP + ATP <=> dZDP + ADP (R12852, EC 2.7.4.8). Catalysed by guanylate kinase: C2I06_03140.
  dZDP => dZTP. dZDP + ATP <=> dZTP + ADP (R12853, EC 2.7.4.6). Catalysed by nucleoside-diphosphate kinase: C2I06_08255.
  Deoxyguanosine <=> Guanine. Deoxyguanosine + Orthophosphate <=> Guanine + 2-Deoxy-D-ribose 1-phosphate (R01969, EC 2.4.2.1). Catalysed by purine-nucleoside phosphorylase: C2I06_08560; purine-nucleoside phosphorylase: deoD.
  GTP => Guanosine 3'-diphosphate 5'-triphosphate. ATP + GTP <=> AMP + Guanosine 3'-diphosphate 5'-triphosphate (R00429, EC 2.7.6.5). Catalysed by GTP diphosphokinase / guanosine-3',5'-bis(diphosphate) 3'-diphosphatase: C2I06_10685; GTP pyrophosphokinase: C2I06_00710, C2I06_22190.
  Guanosine 3',5'-bis(diphosphate) <=> GDP. Guanosine 3',5'-bis(diphosphate) + H2O <=> GDP + Diphosphate (R00336, EC 3.1.7.2). Catalysed by GTP diphosphokinase / guanosine-3',5'-bis(diphosphate) 3'-diphosphatase: C2I06_10685.
  GTP => dGTP. GTP + Formate <=> dGTP + CO2 + H2O (R11633, EC 1.1.98.6). Catalysed by ribonucleoside-triphosphate reductase (formate): nrdD.
  ITP => IDP. ITP + H2O <=> IDP + Orthophosphate (R00719, EC 3.6.1.73). Catalysed by inosine/xanthosine triphosphatase: yjjX (C2I06_11785).
  IDP <=> ITP. ATP + IDP <=> ADP + ITP (R00722, EC 2.7.4.6). Catalysed by nucleoside-diphosphate kinase: C2I06_08255.
  ITP => IMP. ITP + H2O <=> IMP + Diphosphate (R00720, EC 3.6.1.66). Catalysed by XTP/dITP diphosphohydrolase: C2I06_11135, C2I06_07195.
  ADP-ribose => D-Ribose 5-phosphate. ADP-ribose + H2O <=> AMP + D-Ribose 5-phosphate (R01054, EC 3.6.1.13, 3.6.1.-). Catalysed by ADP-ribose diphosphatase: C2I06_08625.
  alpha-D-Ribose 1-phosphate <=> D-Ribose 5-phosphate (R01057, EC 5.4.2.2, 5.4.2.7). Catalysed by phosphoglucomutase: C2I06_14175; phosphopentomutase: deoB (C2I06_08565).
  XTP => Xanthosine 5'-phosphate. XTP + H2O <=> Xanthosine 5'-phosphate + Diphosphate (R02720, EC 3.6.1.66). Catalysed by XTP/dITP diphosphohydrolase: C2I06_11135, C2I06_07195.
  dIDP <=> dITP. ATP + dIDP <=> ADP + dITP (R03530, EC 2.7.4.6). Catalysed by nucleoside-diphosphate kinase: C2I06_08255.
  dITP => 2'-Deoxyinosine 5'-phosphate. dITP + H2O <=> 2'-Deoxyinosine 5'-phosphate + Diphosphate (R03531, EC 3.6.1.66). Catalysed by XTP/dITP diphosphohydrolase: C2I06_11135, C2I06_07195.
  2',3'-Cyclic AMP => 3'-AMP. 2',3'-Cyclic AMP + H2O <=> 3'-AMP (R03537, EC 3.1.4.16). Catalysed by 2',3'-cyclic-nucleotide 2'-phosphodiesterase / 3'-nucleotidase: C2I06_02375, C2I06_06715; 2',3'-cyclic-nucleotide 2'-phosphodiesterase: C2I06_03885.
  3'-AMP => Adenosine. 3'-AMP + H2O <=> Adenosine + Orthophosphate (R01562, EC 3.1.3.6). Catalysed by 2',3'-cyclic-nucleotide 2'-phosphodiesterase / 3'-nucleotidase: C2I06_02375, C2I06_06715; 5'/3'-nucleotidase: C2I06_21395.
  2',3'-Cyclic GMP => Guanosine 3'-phosphate. 2',3'-Cyclic GMP + H2O <=> Guanosine 3'-phosphate (R05135, EC 3.1.4.16). Catalysed by 2',3'-cyclic-nucleotide 2'-phosphodiesterase / 3'-nucleotidase: C2I06_02375, C2I06_06715; 2',3'-cyclic-nucleotide 2'-phosphodiesterase: C2I06_03885.
  Guanosine 3'-phosphate => Guanosine. Guanosine 3'-phosphate + H2O <=> Guanosine + Orthophosphate (R02148, EC 3.1.3.6). Catalysed by 2',3'-cyclic-nucleotide 2'-phosphodiesterase / 3'-nucleotidase: C2I06_02375, C2I06_06715; 5'/3'-nucleotidase: C2I06_21395.
  Sulfate => Adenylyl sulfate. ATP + Sulfate <=> Diphosphate + Adenylyl sulfate (R00529, EC 2.7.7.4). Catalysed by sulfate adenylyltransferase: sat (C2I06_20280).
  Adenylyl sulfate => 3'-Phosphoadenylyl sulfate. ATP + Adenylyl sulfate <=> ADP + 3'-Phosphoadenylyl sulfate (R00509, EC 2.7.1.25). Catalysed by adenylylsulfate kinase: cysC (C2I06_20285).

The pathway described above: Purine metabolism - Niallia circulans
KEGG pathway bcir00230
Class: Metabolism > Nucleotide metabolism

[Modules complete in this genome]
  De novo purine biosynthesis, PRPP + glutamine => IMP (M00048)
  Adenine ribonucleotide biosynthesis, IMP => ADP,ATP (M00049)
  Guanine ribonucleotide biosynthesis, IMP => GDP,GTP (M00050)
  Deoxyribonucleotide biosynthesis, ADP/GDP/CDP/UDP => dATP/dGTP/dCTP/dUTP (M00053)
  PRPP biosynthesis, ribose-5P => PRPP (M00005)
